D-glucarate degradation in Blastococcus colisei

Class: Carbohydrate acid metabolism. Proteins placed by automatic annotation (unreviewed entries).

Sub-pathway: 2,5-dioxopentanoate from D-glucarate
Step 2 of 2: 5-dehydro-4-deoxyglucarate dehydratase (EC 4.2.1.41). Genes: FHU33_2122 (A0A543PF57)
  5-dehydro-4-deoxy-D-glucarate + H(+) = 2,5-dioxopentanoate + CO2 + H2O [RHEA:24608]
